Lipopolysaccharide biosynthesis - Methylocystis iwaonis
KEGG pathway miwa00540
Organism: Methylocystis iwaonis (Prokaryotes > Bacteria > Alphaproteobacteria > Methylocystis)
Projected from a reference pathway through KEGG orthologs, so not all of it need apply to this organism.
Class: Metabolism > Glycan biosynthesis and metabolism

Lipopolysaccharide (LPS) is the major component of the outer membrane of Gram-negative bacteria consisting of three domains: a hydrophobic anchor called lipid A, a non-repeating core oligosaccharide (OS) and a repetitive glycan polymer called O-antigen or O-polysaccharide (O-PS). The enzymes for the biosynthesis of lipid A are well conserved among Gram-negative bacterial species. The core OS connecting lipid A with O-antigen is divided into inner and outer parts. Five core types, K-12 and R1-R4, are identified in Escherichia coli, with the common inner part composed of Kdo (ketodeoxyoctulosonic acid) and Hep (heptose) residues and the outer part made of various sugar residues. O-antigen is the most variable part used for serotyping of pathogenic Escherichia coli, where about 170 types are known. All three domains are involved in toxicity, pathogenicity, antimicrobial resistance and other activities.

## KDO2-lipid A biosynthesis, Raetz pathway, LpxL-LpxM type (module M00060, partly present)
Step 1: UDP-N-acetyl-alpha-D-glucosamine => UDP-3-O-(3-hydroxytetradecanoyl)-N-acetylglucosamine. (3R)-3-Hydroxytetradecanoyl-[acyl-carrier protein] + UDP-N-acetyl-alpha-D-glucosamine <=> Acyl-carrier protein + UDP-3-O-(3-hydroxytetradecanoyl)-N-acetylglucosamine (R04567, EC 2.3.1.129). Catalysed by UDP-N-acetylglucosamine acyltransferase: lpxA (SS37A_26840).
Step 2: UDP-3-O-(3-hydroxytetradecanoyl)-N-acetylglucosamine => UDP-3-O-(3-hydroxytetradecanoyl)-D-glucosamine. UDP-3-O-(3-hydroxytetradecanoyl)-N-acetylglucosamine + H2O <=> UDP-3-O-(3-hydroxytetradecanoyl)-D-glucosamine + Acetate (R04587, EC 3.5.1.108). Catalysed by UDP-3-O-[3-hydroxymyristoyl] N-acetylglucosamine deacetylase: lpxC (SS37A_27660).
Step 3: UDP-3-O-(3-hydroxytetradecanoyl)-D-glucosamine => UDP-2,3-bis(3-hydroxytetradecanoyl)glucosamine. UDP-3-O-(3-hydroxytetradecanoyl)-D-glucosamine + (3R)-3-Hydroxytetradecanoyl-[acyl-carrier protein] <=> UDP-2,3-bis(3-hydroxytetradecanoyl)glucosamine + Acyl-carrier protein (R04550, EC 2.3.1.191). Catalysed by UDP-3-O-[3-hydroxymyristoyl] glucosamine N-acyltransferase: lpxD (SS37A_26860).
Step 4: UDP-2,3-bis(3-hydroxytetradecanoyl)glucosamine => Lipid X. Reaction R04549. No gene is listed for this step.
Step 5: UDP-2,3-bis(3-hydroxytetradecanoyl)glucosamine + Lipid X => Lipid A disaccharide. UDP-2,3-bis(3-hydroxytetradecanoyl)glucosamine + Lipid X <=> UDP + Lipid A disaccharide (R04606, EC 2.4.1.182). Catalysed by lipid-A-disaccharide synthase: lpxB (SS37A_26830).
Step 6: Lipid A disaccharide => 2,3,2'3'-Tetrakis(3-hydroxytetradecanoyl)-D-glucosaminyl-1,6-beta-D-glucosamine 1,4'-bisphosphate. ATP + Lipid A disaccharide <=> ADP + 2,3,2'3'-Tetrakis(3-hydroxytetradecanoyl)-D-glucosaminyl-1,6-beta-D-glucosamine 1,4'-bisphosphate (R04657, EC 2.7.1.130). Catalysed by tetraacyldisaccharide 4'-kinase: lpxK (SS37A_28760).
Step 7: 2,3,2'3'-Tetrakis(3-hydroxytetradecanoyl)-D-glucosaminyl-1,6-beta-D-glucosamine 1,4'-bisphosphate => 3-Deoxy-D-manno-octulosonyl-lipid IV(A). 2,3,2'3'-Tetrakis(3-hydroxytetradecanoyl)-D-glucosaminyl-1,6-beta-D-glucosamine 1,4'-bisphosphate + CMP-3-deoxy-D-manno-octulosonate <=> 3-Deoxy-D-manno-octulosonyl-lipid IV(A) + CMP (R04658, EC 2.4.99.12). Catalysed by 3-deoxy-D-manno-octulosonic-acid transferase: kdtA (SS37A_28750).
Step 8: 3-Deoxy-D-manno-octulosonyl-lipid IV(A) => KDO2-lipid IVA. 3-Deoxy-D-manno-octulosonyl-lipid IV(A) + CMP-3-deoxy-D-manno-octulosonate <=> KDO2-lipid IVA + CMP (R05074, EC 2.4.99.13). Catalysed by 3-deoxy-D-manno-octulosonic-acid transferase: kdtA.
Step 9: KDO2-lipid IVA => Lauroyl-KDO2-lipid IV(A). Reaction R05146. No gene is listed for this step.
Step 10: Lauroyl-KDO2-lipid IV(A) => KDO2-lipid A. Reaction R05075. No gene is listed for this step.

## Further reactions
- 3-Deoxy-D-manno-octulosonyl-lipid IV(A) + CMP-3-deoxy-D-manno-octulosonate <=> Di[3-deoxy-D-manno-octulosonyl]-lipid IV(A) + CMP (R06285, EC 2.4.99.13). Catalysed by 3-deoxy-D-manno-octulosonic-acid transferase: kdtA.
